IMPORTMODELS (hanpo-GEM): Fructose and mannose metabolism
Organism: Rhodotorula toruloides
19 reactions and 19 genes.

1. D-fructose 1-phosphate D-glyceraldehyde-3-phosphate-lyase (r_0322), EC 4.1.2.13
   D-fructose 1-phosphate <=> D-glyceraldehyde + dihydroxyacetone phosphate  (cytoplasm)
   Genes: RHTO_03043
   Note: Included by getModelFromHomology

2. fructose-bisphosphate aldolase (r_0450), EC 4.1.2.13
   D-fructose 1,6-bisphosphate <=> dihydroxyacetone phosphate + glyceraldehyde 3-phosphate  (cytoplasm)
   Genes: RHTO_03043
   Note: Included by getModelFromHomology

3. sedoheptulose 1,7-bisphosphate D-glyceraldehyde-3-phosphate-lyase (r_0990), EC 4.1.2.13
   sedoheptulose 1,7-bisphosphate <=> D-erythrose 4-phosphate + dihydroxyacetone phosphate  (cytoplasm)
   Genes: RHTO_03043
   Note: Included by getModelFromHomology

4. triose-phosphate isomerase (r_1054), EC 5.3.1.1
   dihydroxyacetone phosphate <=> glyceraldehyde 3-phosphate  (cytoplasm)
   Genes: RHTO_01329
   Note: Included by getModelFromHomology

5. D-sorbitol dehydrogenase (D-fructose producing) (r_0323), EC 1.1.1.14
   D-glucitol + NAD => D-fructose + H+ + NADH  (cytoplasm)
   Genes: RHTO_01629 or RHTO_01970
   Note: Included by getModelFromHomology

6. hexokinase (D-fructose:ATP) (r_0533), EC 2.7.1.1
   ATP + D-fructose => ADP + D-fructose 6-phosphate + H+  (cytoplasm)
   Genes: RHTO_06072 or RHTO_06870
   Note: Included by getModelFromHomology

7. 6-phosphofructo-2-kinase (r_0090), EC 2.7.1.105
   ATP + D-fructose 6-phosphate => ADP + beta-D-fructose 2,6-bisphosphate + H+  (cytoplasm)
   Genes: RHTO_02818
   Note: Included by getModelFromHomology

8. fructose-2,6-bisphosphate 2-phosphatase (r_0448), EC 3.1.3.46
   beta-D-fructose 2,6-bisphosphate + H2O => D-fructose 6-phosphate + phosphate  (cytoplasm)
   Genes: RHTO_00056 or RHTO_02818
   Note: Included by getModelFromHomology

9. mannose-6-phosphate isomerase (r_0723), EC 5.3.1.8
   D-mannose 6-phosphate <=> D-fructose 6-phosphate  (cytoplasm)
   Genes: RHTO_04622
   Note: Included by getModelFromHomology

10. phosphofructokinase (r_0886), EC 2.7.1.11
   ATP + D-fructose 6-phosphate => ADP + D-fructose 1,6-bisphosphate + H+  (cytoplasm)
   Genes: RHTO_00494
   Note: Included by getModelFromHomology

11. fructose-bisphosphatase (r_0449), EC 3.1.3.11
   D-fructose 1,6-bisphosphate + H2O => D-fructose 6-phosphate + phosphate  (cytoplasm)
   Genes: RHTO_03046
   Note: Included by getModelFromHomology

12. mannitol dehydrogenase (t_0002), EC 1.1.1.138
   D-mannitol + NADP(+) <=> D-fructose + H+ + NADPH  (cytoplasm)
   Genes: RHTO_00373 or RHTO_03444 or RHTO_03473 or RHTO_07844
   Note: Included by getModelFromHomology

13. dihydroxyacetone kinase (r_0354), EC 2.7.1.28, 2.7.1.29
   ATP + glycerone => ADP + dihydroxyacetone phosphate + H+  (cytoplasm)
   Genes: RHTO_04669
   Note: Included by getModelFromHomology

14. hexokinase (D-glucose:ATP) (r_0534), EC 2.7.1.1, 2.7.1.2
   ATP + D-glucose => ADP + D-glucose 6-phosphate + H+  (cytoplasm)
   Genes: RHTO_06072 or RHTO_06870
   Note: Included by getModelFromHomology

15. hexokinase (D-mannose:ATP) (r_0535), EC 2.7.1.1
   ATP + D-mannose => ADP + D-mannose 6-phosphate + H+  (cytoplasm)
   Genes: RHTO_06072 or RHTO_06870
   Note: Included by getModelFromHomology

16. phosphomannomutase (r_0902), EC 5.4.2.8
   D-mannose 1-phosphate <=> D-mannose 6-phosphate  (cytoplasm)
   Genes: RHTO_04193
   Note: Included by getModelFromHomology

17. L-sorbitol dehydrogenase (L-sorbose-producing) (r_0691), EC 1.1.1.14
   L-glucitol + NAD => H+ + L-sorbose + NADH  (cytoplasm)
   Genes: RHTO_01629 or RHTO_01970
   Note: Included by getModelFromHomology

18. mannose-1-phosphate guanylyltransferase (r_0722), EC 2.7.7.13
   D-mannose 1-phosphate + GTP + H+ => diphosphate + GDP-alpha-D-mannose  (cytoplasm)
   Genes: RHTO0S_05e02982g or RHTO_02463
   Note: Included by getModelFromHomology

19. phosphofructokinase (s7p) (r_0887), EC 2.7.1.11
   ATP + sedoheptulose 7-phosphate => ADP + H+ + sedoheptulose 1,7-bisphosphate  (cytoplasm)
   Genes: RHTO_00494
   Note: Included by getModelFromHomology

Genes: RHTO_02818, RHTO_03043, RHTO_01629, RHTO_01970, RHTO_04669, RHTO_00056, RHTO_03046, RHTO_06072, RHTO_06870, RHTO0S_05e02982g, RHTO_02463, RHTO_04622, RHTO_00494, RHTO_04193, RHTO_01329, RHTO_00373, RHTO_03444, RHTO_03473, RHTO_07844